A KEGG organism pathway
Organism: Neisseria sp. KEM232 (Prokaryotes > Bacteria > Betaproteobacteria > Neisseria)
Projected from a reference pathway through KEGG orthologs, so not all of it need apply to this organism.

Reaction sequence 1
Step 1: Acetyl-[acyl-carrier protein] + Malonyl-[acyl-carrier protein] => Acetoacetyl-[acp]. Acetyl-[acyl-carrier protein] + Malonyl-[acyl-carrier protein] <=> Acetoacetyl-[acp] + CO2 + Acyl-carrier protein (R04355, EC 2.3.1.179, 2.3.1.41). Catalysed by 3-oxoacyl-[acyl-carrier-protein] synthase I: CGZ77_02345, CGZ77_02365, CGZ77_07595; 3-oxoacyl-[acyl-carrier-protein] synthase II: fabF (CGZ77_05375), CGZ77_02405.
Step 2: Acetoacetyl-[acp] <=> (3R)-3-Hydroxybutanoyl-[acyl-carrier protein]. (3R)-3-Hydroxybutanoyl-[acyl-carrier protein] + NADP+ <=> Acetoacetyl-[acp] + NADPH + H+ (R04533, EC 1.1.1.100). Catalysed by 3-oxoacyl-[acyl-carrier protein] reductase: CGZ77_02400.
Step 3: (3R)-3-Hydroxybutanoyl-[acyl-carrier protein] <=> But-2-enoyl-[acyl-carrier protein]. (3R)-3-Hydroxybutanoyl-[acyl-carrier protein] <=> But-2-enoyl-[acyl-carrier protein] + H2O (R04428, EC 4.2.1.59). Catalysed by 3-hydroxyacyl-[acyl-carrier protein] dehydratase / trans-2-decenoyl-[acyl-carrier protein] isomerase: fabA (CGZ77_07600); 3-hydroxyacyl-[acyl-carrier-protein] dehydratase: fabZ (CGZ77_06655).
Step 4: But-2-enoyl-[acyl-carrier protein] <=> Butyryl-[acp]. Butyryl-[acp] + NAD+ <=> But-2-enoyl-[acyl-carrier protein] + NADH + H+ (R04429, EC 1.3.1.9). Catalysed by enoyl-[acyl-carrier protein] reductase I: CGZ77_01525. Alternatively: Butyryl-[acp] + NADP+ <=> But-2-enoyl-[acyl-carrier protein] + NADPH + H+ (R04430, EC 1.3.1.10). Catalysed by enoyl-[acyl-carrier protein] reductase I: CGZ77_01525.
Step 5: Butyryl-[acp] + Malonyl-[acyl-carrier protein] => 3-Oxohexanoyl-[acp]. Butyryl-[acp] + Malonyl-[acyl-carrier protein] <=> 3-Oxohexanoyl-[acp] + CO2 + Acyl-carrier protein (R04952, EC 2.3.1.179, 2.3.1.41). Catalysed by 3-oxoacyl-[acyl-carrier-protein] synthase I: CGZ77_02345, CGZ77_02365, CGZ77_07595; 3-oxoacyl-[acyl-carrier-protein] synthase II: fabF, CGZ77_02405.
Step 6: 3-Oxohexanoyl-[acp] <=> (3R)-3-Hydroxyhexanoyl-[acyl-carrier protein]. (3R)-3-Hydroxyhexanoyl-[acyl-carrier protein] + NADP+ <=> 3-Oxohexanoyl-[acp] + NADPH + H+ (R04953, EC 1.1.1.100). Catalysed by 3-oxoacyl-[acyl-carrier protein] reductase: CGZ77_02400.
Step 7: (3R)-3-Hydroxyhexanoyl-[acyl-carrier protein] <=> trans-Hex-2-enoyl-[acp]. (3R)-3-Hydroxyhexanoyl-[acyl-carrier protein] <=> trans-Hex-2-enoyl-[acp] + H2O (R04954, EC 4.2.1.59). Catalysed by 3-hydroxyacyl-[acyl-carrier protein] dehydratase / trans-2-decenoyl-[acyl-carrier protein] isomerase: fabA; 3-hydroxyacyl-[acyl-carrier-protein] dehydratase: fabZ.
Step 8: trans-Hex-2-enoyl-[acp] <=> Hexanoyl-[acp]. Hexanoyl-[acp] + NAD+ <=> trans-Hex-2-enoyl-[acp] + NADH + H+ (R04955, EC 1.3.1.9). Catalysed by enoyl-[acyl-carrier protein] reductase I: CGZ77_01525. Alternatively: Hexanoyl-[acp] + NADP+ <=> trans-Hex-2-enoyl-[acp] + NADPH + H+ (R04956, EC 1.3.1.10). Catalysed by enoyl-[acyl-carrier protein] reductase I: CGZ77_01525.
Step 9: Hexanoyl-[acp] + Malonyl-[acyl-carrier protein] => 3-Oxooctanoyl-[acp]. Hexanoyl-[acp] + Malonyl-[acyl-carrier protein] <=> 3-Oxooctanoyl-[acp] + CO2 + Acyl-carrier protein (R04957, EC 2.3.1.179, 2.3.1.41). Catalysed by 3-oxoacyl-[acyl-carrier-protein] synthase I: CGZ77_02345, CGZ77_02365, CGZ77_07595; 3-oxoacyl-[acyl-carrier-protein] synthase II: fabF, CGZ77_02405.
Step 10: 3-Oxooctanoyl-[acp] <=> (3R)-3-Hydroxyoctanoyl-[acyl-carrier protein]. (3R)-3-Hydroxyoctanoyl-[acyl-carrier protein] + NADP+ <=> 3-Oxooctanoyl-[acp] + NADPH + H+ (R04536, EC 1.1.1.100). Catalysed by 3-oxoacyl-[acyl-carrier protein] reductase: CGZ77_02400.
Step 11: (3R)-3-Hydroxyoctanoyl-[acyl-carrier protein] <=> trans-Oct-2-enoyl-[acp]. (3R)-3-Hydroxyoctanoyl-[acyl-carrier protein] <=> trans-Oct-2-enoyl-[acp] + H2O (R04537, EC 4.2.1.59). Catalysed by 3-hydroxyacyl-[acyl-carrier protein] dehydratase / trans-2-decenoyl-[acyl-carrier protein] isomerase: fabA; 3-hydroxyacyl-[acyl-carrier-protein] dehydratase: fabZ.
Step 12: trans-Oct-2-enoyl-[acp] <=> Octanoyl-[acp]. Octanoyl-[acp] + NAD+ <=> trans-Oct-2-enoyl-[acp] + NADH + H+ (R04958, EC 1.3.1.9). Catalysed by enoyl-[acyl-carrier protein] reductase I: CGZ77_01525. Alternatively: Octanoyl-[acp] + NADP+ <=> trans-Oct-2-enoyl-[acp] + NADPH + H+ (R04959, EC 1.3.1.10). Catalysed by enoyl-[acyl-carrier protein] reductase I: CGZ77_01525.
Step 13: Octanoyl-[acp] + Malonyl-[acyl-carrier protein] => 3-Oxodecanoyl-[acp]. Octanoyl-[acp] + Malonyl-[acyl-carrier protein] <=> 3-Oxodecanoyl-[acp] + CO2 + Acyl-carrier protein (R04960, EC 2.3.1.179, 2.3.1.41). Catalysed by 3-oxoacyl-[acyl-carrier-protein] synthase I: CGZ77_02345, CGZ77_02365, CGZ77_07595; 3-oxoacyl-[acyl-carrier-protein] synthase II: fabF, CGZ77_02405.
Step 14: 3-Oxodecanoyl-[acp] <=> (3R)-3-Hydroxydecanoyl-[acyl-carrier protein]. (3R)-3-Hydroxydecanoyl-[acyl-carrier protein] + NADP+ <=> 3-Oxodecanoyl-[acp] + NADPH (R04534, EC 1.1.1.100). Catalysed by 3-oxoacyl-[acyl-carrier protein] reductase: CGZ77_02400.
Step 15: (3R)-3-Hydroxydecanoyl-[acyl-carrier protein] <=> trans-Dec-2-enoyl-[acp]. (3R)-3-Hydroxydecanoyl-[acyl-carrier protein] <=> trans-Dec-2-enoyl-[acp] + H2O (R04535, EC 4.2.1.59). Catalysed by 3-hydroxyacyl-[acyl-carrier protein] dehydratase / trans-2-decenoyl-[acyl-carrier protein] isomerase: fabA; 3-hydroxyacyl-[acyl-carrier-protein] dehydratase: fabZ.
Step 16: trans-Dec-2-enoyl-[acp] <=> Decanoyl-[acp]. Decanoyl-[acp] + NAD+ <=> trans-Dec-2-enoyl-[acp] + NADH + H+ (R04961, EC 1.3.1.9). Catalysed by enoyl-[acyl-carrier protein] reductase I: CGZ77_01525. Alternatively: Decanoyl-[acp] + NADP+ <=> trans-Dec-2-enoyl-[acp] + NADPH + H+ (R04962, EC 1.3.1.10). Catalysed by enoyl-[acyl-carrier protein] reductase I: CGZ77_01525.
Step 17: Decanoyl-[acp] + Malonyl-[acyl-carrier protein] => 3-Oxododecanoyl-[acp]. Decanoyl-[acp] + Malonyl-[acyl-carrier protein] <=> 3-Oxododecanoyl-[acp] + CO2 + Acyl-carrier protein (R04963, EC 2.3.1.179, 2.3.1.41). Catalysed by 3-oxoacyl-[acyl-carrier-protein] synthase I: CGZ77_02345, CGZ77_02365, CGZ77_07595; 3-oxoacyl-[acyl-carrier-protein] synthase II: fabF, CGZ77_02405.
Step 18: 3-Oxododecanoyl-[acp] <=> (3R)-3-Hydroxydodecanoyl-[acyl-carrier protein]. (3R)-3-Hydroxydodecanoyl-[acyl-carrier protein] + NADP+ <=> 3-Oxododecanoyl-[acp] + NADPH + H+ (R04964, EC 1.1.1.100). Catalysed by 3-oxoacyl-[acyl-carrier protein] reductase: CGZ77_02400.
Step 19: (3R)-3-Hydroxydodecanoyl-[acyl-carrier protein] <=> trans-Dodec-2-enoyl-[acp]. (3R)-3-Hydroxydodecanoyl-[acyl-carrier protein] <=> trans-Dodec-2-enoyl-[acp] + H2O (R04965, EC 4.2.1.59). Catalysed by 3-hydroxyacyl-[acyl-carrier protein] dehydratase / trans-2-decenoyl-[acyl-carrier protein] isomerase: fabA; 3-hydroxyacyl-[acyl-carrier-protein] dehydratase: fabZ.
Step 20: trans-Dodec-2-enoyl-[acp] <=> Dodecanoyl-[acyl-carrier protein]. Dodecanoyl-[acyl-carrier protein] + NAD+ <=> trans-Dodec-2-enoyl-[acp] + NADH + H+ (R04724, EC 1.3.1.9). Catalysed by enoyl-[acyl-carrier protein] reductase I: CGZ77_01525. Alternatively: Dodecanoyl-[acyl-carrier protein] + NADP+ <=> trans-Dodec-2-enoyl-[acp] + NADPH + H+ (R04725, EC 1.3.1.10). Catalysed by enoyl-[acyl-carrier protein] reductase I: CGZ77_01525.
Step 21: Dodecanoyl-[acyl-carrier protein] + Malonyl-[acyl-carrier protein] => 3-Oxotetradecanoyl-[acp]. Dodecanoyl-[acyl-carrier protein] + Malonyl-[acyl-carrier protein] <=> 3-Oxotetradecanoyl-[acp] + CO2 + Acyl-carrier protein (R04726, EC 2.3.1.179, 2.3.1.41). Catalysed by 3-oxoacyl-[acyl-carrier-protein] synthase I: CGZ77_02345, CGZ77_02365, CGZ77_07595; 3-oxoacyl-[acyl-carrier-protein] synthase II: fabF, CGZ77_02405.
Step 22: 3-Oxotetradecanoyl-[acp] <=> (3R)-3-Hydroxytetradecanoyl-[acyl-carrier protein]. (3R)-3-Hydroxytetradecanoyl-[acyl-carrier protein] + NADP+ <=> 3-Oxotetradecanoyl-[acp] + NADPH + H+ (R04566, EC 1.1.1.100). Catalysed by 3-oxoacyl-[acyl-carrier protein] reductase: CGZ77_02400.
Step 23: (3R)-3-Hydroxytetradecanoyl-[acyl-carrier protein] <=> trans-Tetradec-2-enoyl-[acp]. (3R)-3-Hydroxytetradecanoyl-[acyl-carrier protein] <=> trans-Tetradec-2-enoyl-[acp] + H2O (R04568, EC 4.2.1.59). Catalysed by 3-hydroxyacyl-[acyl-carrier protein] dehydratase / trans-2-decenoyl-[acyl-carrier protein] isomerase: fabA; 3-hydroxyacyl-[acyl-carrier-protein] dehydratase: fabZ.
Step 24: trans-Tetradec-2-enoyl-[acp] <=> Tetradecanoyl-[acp]. Tetradecanoyl-[acp] + NAD+ <=> trans-Tetradec-2-enoyl-[acp] + NADH + H+ (R04966, EC 1.3.1.9). Catalysed by enoyl-[acyl-carrier protein] reductase I: CGZ77_01525. Alternatively: Tetradecanoyl-[acp] + NADP+ <=> trans-Tetradec-2-enoyl-[acp] + NADPH + H+ (R04967, EC 1.3.1.10). Catalysed by enoyl-[acyl-carrier protein] reductase I: CGZ77_01525.
Step 25: Tetradecanoyl-[acp] + Malonyl-[acyl-carrier protein] => 3-Oxohexadecanoyl-[acp]. Tetradecanoyl-[acp] + Malonyl-[acyl-carrier protein] <=> 3-Oxohexadecanoyl-[acp] + CO2 + Acyl-carrier protein (R04968, EC 2.3.1.179, 2.3.1.41). Catalysed by 3-oxoacyl-[acyl-carrier-protein] synthase I: CGZ77_02345, CGZ77_02365, CGZ77_07595; 3-oxoacyl-[acyl-carrier-protein] synthase II: fabF, CGZ77_02405.
Step 26: 3-Oxohexadecanoyl-[acp] <=> (3R)-3-Hydroxypalmitoyl-[acyl-carrier protein]. (3R)-3-Hydroxypalmitoyl-[acyl-carrier protein] + NADP+ <=> 3-Oxohexadecanoyl-[acp] + NADPH + H+ (R04543, EC 1.1.1.100). Catalysed by 3-oxoacyl-[acyl-carrier protein] reductase: CGZ77_02400.
Step 27: (3R)-3-Hydroxypalmitoyl-[acyl-carrier protein] <=> trans-Hexadec-2-enoyl-[acp]. (3R)-3-Hydroxypalmitoyl-[acyl-carrier protein] <=> trans-Hexadec-2-enoyl-[acp] + H2O (R04544, EC 4.2.1.59). Catalysed by 3-hydroxyacyl-[acyl-carrier protein] dehydratase / trans-2-decenoyl-[acyl-carrier protein] isomerase: fabA; 3-hydroxyacyl-[acyl-carrier-protein] dehydratase: fabZ.
Step 28: trans-Hexadec-2-enoyl-[acp] <=> Hexadecanoyl-[acp]. Hexadecanoyl-[acp] + NAD+ <=> trans-Hexadec-2-enoyl-[acp] + NADH + H+ (R04969, EC 1.3.1.9). Catalysed by enoyl-[acyl-carrier protein] reductase I: CGZ77_01525. Alternatively: Hexadecanoyl-[acp] + NADP+ <=> trans-Hexadec-2-enoyl-[acp] + NADPH + H+ (R04970, EC 1.3.1.10). Catalysed by enoyl-[acyl-carrier protein] reductase I: CGZ77_01525.

Reaction sequence 2 (genes listed for only part of it)
Step 1: Acetyl-CoA <=> Malonyl-CoA. ATP + Acetyl-CoA + HCO3- <=> ADP + Orthophosphate + Malonyl-CoA (R00742, EC 6.4.1.2). Catalysed by acetyl-CoA carboxylase, biotin carboxylase subunit: accC (CGZ77_06690); acetyl-CoA carboxylase carboxyl transferase subunit alpha: CGZ77_01020; acetyl-CoA carboxylase carboxyl transferase subunit beta: CGZ77_08315; acetyl-CoA carboxylase biotin carboxyl carrier protein: accB (CGZ77_06700).
Step 2: Malonyl-CoA => Malonyl-[acyl-carrier protein]. Malonyl-CoA + Acyl-carrier protein <=> CoA + Malonyl-[acyl-carrier protein] (R01626, EC 2.3.1.39). Catalysed by [acyl-carrier-protein] S-malonyltransferase: fabD (CGZ77_01635).
Step 3: From the substrate of step 1: Acetyl-CoA => Acetyl-[acyl-carrier protein]. Reaction R01624. No gene is listed for this step.
Step 4: Acetyl-[acyl-carrier protein] + Malonyl-[acyl-carrier protein] => Acetoacetyl-[acp]. Reaction R04355 (CGZ77_02345, CGZ77_02365, CGZ77_07595, fabF, CGZ77_02405), as in step 1 of reaction sequence 1.
* Alternative to steps 3-4: Acetyl-CoA + Malonyl-[acyl-carrier protein] => Acetoacetyl-[acp]. Acetyl-CoA + Malonyl-[acyl-carrier protein] <=> Acetoacetyl-[acp] + CoA + CO2 (R10707, EC 2.3.1.180). Catalysed by 3-oxoacyl-[acyl-carrier-protein] synthase III: CGZ77_01645, CGZ77_02315.

Further reactions
* Hexadecanoic acid => Palmitoyl-CoA. ATP + Hexadecanoic acid + CoA <=> AMP + Palmitoyl-CoA + Diphosphate (R01280, EC 6.2.1.3). Catalysed by long-chain-fatty-acid---CoA ligase: CGZ77_11495.
* Acyl-[acyl-carrier protein] + Malonyl-[acyl-carrier protein] => 3-Oxoacyl-[acyl-carrier protein]. Acyl-[acyl-carrier protein] + Malonyl-[acyl-carrier protein] <=> 3-Oxoacyl-[acyl-carrier protein] + CO2 + Acyl-carrier protein (R02768, EC 2.3.1.179, 2.3.1.41). Catalysed by 3-oxoacyl-[acyl-carrier-protein] synthase I: CGZ77_02345, CGZ77_02365, CGZ77_07595; 3-oxoacyl-[acyl-carrier-protein] synthase II: fabF, CGZ77_02405.
* 3-Oxoacyl-[acyl-carrier protein] <=> (3R)-3-Hydroxyacyl-[acyl-carrier protein]. (3R)-3-Hydroxyacyl-[acyl-carrier protein] + NADP+ <=> 3-Oxoacyl-[acyl-carrier protein] + NADPH + H+ (R02767, EC 1.1.1.100). Catalysed by 3-oxoacyl-[acyl-carrier protein] reductase: CGZ77_02400.
* (3R)-3-Hydroxyacyl-[acyl-carrier protein] <=> trans-2,3-Dehydroacyl-[acyl-carrier protein]. (3R)-3-Hydroxyacyl-[acyl-carrier protein] <=> trans-2,3-Dehydroacyl-[acyl-carrier protein] + H2O (R10208, EC 4.2.1.59). Catalysed by 3-hydroxyacyl-[acyl-carrier protein] dehydratase / trans-2-decenoyl-[acyl-carrier protein] isomerase: fabA; 3-hydroxyacyl-[acyl-carrier-protein] dehydratase: fabZ.
* trans-2,3-Dehydroacyl-[acyl-carrier protein] <=> Acyl-[acyl-carrier protein]. Acyl-[acyl-carrier protein] + NAD+ <=> trans-2,3-Dehydroacyl-[acyl-carrier protein] + NADH + H+ (R01403, EC 1.3.1.9). Catalysed by enoyl-[acyl-carrier protein] reductase I: CGZ77_01525.
* trans-2,3-Dehydroacyl-[acyl-carrier protein] <=> Acyl-[acyl-carrier protein]. Acyl-[acyl-carrier protein] + NADP+ <=> trans-2,3-Dehydroacyl-[acyl-carrier protein] + NADPH + H+ (R01404, EC 1.3.1.10). Catalysed by enoyl-[acyl-carrier protein] reductase I: CGZ77_01525.
* Hexadecanoyl-[acp] + Malonyl-[acyl-carrier protein] => 3-Oxostearoyl-[acp]. Hexadecanoyl-[acp] + Malonyl-[acyl-carrier protein] <=> 3-Oxostearoyl-[acp] + Acyl-carrier protein + CO2 (R07762, EC 2.3.1.179, 2.3.1.41). Catalysed by 3-oxoacyl-[acyl-carrier-protein] synthase I: CGZ77_02345, CGZ77_02365, CGZ77_07595; 3-oxoacyl-[acyl-carrier-protein] synthase II: fabF, CGZ77_02405.
* 3-Oxostearoyl-[acp] <=> (3R)-3-Hydroxyoctadecanoyl-[acyl-carrier protein]. 3-Oxostearoyl-[acp] + NADPH + H+ <=> (3R)-3-Hydroxyoctadecanoyl-[acyl-carrier protein] + NADP+ (R07763, EC 1.1.1.100). Catalysed by 3-oxoacyl-[acyl-carrier protein] reductase: CGZ77_02400.
* (3R)-3-Hydroxyoctadecanoyl-[acyl-carrier protein] <=> (2E)-Octadecenoyl-[acp]. (3R)-3-Hydroxyoctadecanoyl-[acyl-carrier protein] <=> (2E)-Octadecenoyl-[acp] + H2O (R07764, EC 2.3.1.-, 4.2.1.-). Catalysed by 3-hydroxyacyl-[acyl-carrier-protein] dehydratase: fabZ.
* (2E)-Octadecenoyl-[acp] <=> Octadecanoyl-[acyl-carrier protein]. (2E)-Octadecenoyl-[acp] + NADH + H+ <=> Octadecanoyl-[acyl-carrier protein] + NAD+ (R07765, EC 1.3.1.9). Catalysed by enoyl-[acyl-carrier protein] reductase I: CGZ77_01525.
* trans-Dec-2-enoyl-[acp] <=> cis-Dec-3-enoyl-[acp] (R07639, EC 5.3.3.14). Catalysed by 3-hydroxyacyl-[acyl-carrier protein] dehydratase / trans-2-decenoyl-[acyl-carrier protein] isomerase: fabA.
* Long-chain fatty acid => Long-chain acyl-CoA. ATP + Long-chain fatty acid + CoA <=> AMP + Diphosphate + Long-chain acyl-CoA (R00390, EC 6.2.1.3). Catalysed by long-chain-fatty-acid---CoA ligase: CGZ77_11495.

Other genes on the map
* CGZ77_05380: acyl carrier protein [K02078]
* CGZ77_02340: acyl carrier protein [K02078]
* CGZ77_02375: acyl carrier protein [K02078]
* CGZ77_02380: acyl carrier protein [K02078]

The pathway described above: Fatty acid biosynthesis - Neisseria sp. KEM232
KEGG pathway nek00061
Class: Metabolism > Lipid metabolism

Modules complete in this genome
* beta-Oxidation, acyl-CoA synthesis (M00086)
* Fatty acid biosynthesis, initiation (M00082)
* Fatty acid biosynthesis, elongation (M00083)
